MapMan bin: RNA processing > messenger ribonucleoparticle (mRNP) export > TREX/THO mRNP trafficking complex > UAP56-associated mRNA export factor (MOS11)
Species: Oryza alta
Database: MapMan bin assignment (PLAZA 5.0)
Identifier: 16.10.1.4
Parent bin: RNA processing > messenger ribonucleoparticle (mRNP) export > TREX/THO mRNP trafficking complex

Genes assigned to this bin (2):
- GWHGAZTO001853
- GWHGAZTO023428
